Isopentenyl diphosphate biosynthesis via DXP pathway in Pseudoflavonifractor capillosus ATCC 29799

Class: Isoprenoid biosynthesis. Proteins placed by automatic annotation (unreviewed entries).

Sub-pathway: isopentenyl diphosphate from 1-deoxy-D-xylulose 5-phosphate
Step 1 of 6: 1-deoxy-D-xylulose-5-phosphate reductoisomerase (EC 1.1.1.267). Genes: dxr (BACCAP_04046, A6P0N5)
  2-C-methyl-D-erythritol 4-phosphate + NADP(+) = 1-deoxy-D-xylulose 5-phosphate + NADPH + H(+) [RHEA:13717]
Step 2 of 6: 2-C-methyl-D-erythritol 4-phosphate cytidylyltransferase (EC 2.7.7.60). Genes: ispD (BACCAP_01944, A6NUR0)
  2-C-methyl-D-erythritol 4-phosphate + CTP + H(+) = 4-CDP-2-C-methyl-D-erythritol + diphosphate [RHEA:13429]
Step 3 of 6: 4-(cytidine 5'-diphospho)-2-C-methyl-D-erythritol kinase (EC 2.7.1.148). Genes: ispE (BACCAP_03605, A6NZF4)
  4-CDP-2-C-methyl-D-erythritol + ATP = 4-CDP-2-C-methyl-D-erythritol 2-phosphate + ADP + H(+) [RHEA:18437]
Step 4 of 6: 2-C-methyl-D-erythritol 2,4-cyclodiphosphate synthase (EC 4.6.1.12). Genes: ispF (BACCAP_01945, A6NUR1)
  4-CDP-2-C-methyl-D-erythritol 2-phosphate = 2-C-methyl-D-erythritol 2,4-cyclic diphosphate + CMP [RHEA:23864]
Step 5 of 6: (E)-4-hydroxy-3-methylbut-2-enyl-diphosphate synthase (flavodoxin) (EC 1.17.7.3). Genes: ispG (BACCAP_04044, A6P0N3)
  (2E)-4-hydroxy-3-methylbut-2-enyl diphosphate + oxidized [flavodoxin] + H2O + 2 H(+) = 2-C-methyl-D-erythritol 2,4-cyclic diphosphate + reduced [flavodoxin] [RHEA:43604]
Step 6 of 6: 4-hydroxy-3-methylbut-2-enyl diphosphate reductase (EC 1.17.7.4). Genes: ispH (BACCAP_01942, A6NUQ8)
  isopentenyl diphosphate + 2 oxidized [2Fe-2S]-[ferredoxin] + H2O = (2E)-4-hydroxy-3-methylbut-2-enyl diphosphate + 2 reduced [2Fe-2S]-[ferredoxin] + 2 H(+) [RHEA:24488]
  dimethylallyl diphosphate + 2 oxidized [2Fe-2S]-[ferredoxin] + H2O = (2E)-4-hydroxy-3-methylbut-2-enyl diphosphate + 2 reduced [2Fe-2S]-[ferredoxin] + 2 H(+) [RHEA:24825]
